EMBL GEMs Corynebacterium phocae M408 89 1: Oxidative Phosphorylation
Organism: Corynebacterium phocae M408 89 1
10 reactions and 16 genes.
The model file names no subsystems; reactions are grouped by the subsystem or pathway that their identifiers have in BiGG, VMH, KEGG or MetaCyc, so a group may be only a fragment of its pathway.

- ATP [cytosol] + H2O [cytosol] + Calcium [extracellular space] => ADP [cytosol] + Calcium [cytosol] + H+ [cytosol] + Phosphate [cytosol]. Calcium transport via ABC system (EC 3.6.3.8), no gene assigned.
- 2 H+ [cytosol] + 0.5 O2 [cytosol] + Ubiquinol-8 [cytosol] => H2O [cytosol] + Ubiquinone-8 [cytosol] + 2 H+ [periplasm]. Cytochrome oxidase bd (ubiquinol-8: 2 protons) (periplasm), no gene assigned.
- L-Lactate + Ubiquinone-8 => Pyruvate + Ubiquinol-8 in the cytosol. L-Lactate dehydrogenase (ubiquinone) (EC 1.1.2.3), encoded by WP_075734639.1 and WP_075734641.1 and WP_075734643.1.
- H2O + Pyruvate + Ubiquinone-8 => Acetate + CO2 + Ubiquinol-8 in the cytosol. Pyruvate oxidase, encoded by WP_075732875.1.
- L-Lactate + Menaquinone 8 => Menaquinol 8 + Pyruvate in the cytosol. L-Lactate dehydrogenase (menaquinone) (EC 1.1.2.3), encoded by WP_075734639.1 and WP_075734641.1 and WP_075734643.1.
- H+ + NADPH + Ubiquinone-8 => NADP+ + Ubiquinol-8 in the cytosol. NADPH Quinone Reductase (Ubiquinone-8), encoded by WP_075734024.1.
- H+ + NADPH + Ubiquinone => NADP+ + Ubiquinol in the cytosol. QRr, encoded by WP_075732361.1.
- H+ + NADPH + Oxidized thioredoxin => NADP+ + Reduced thioredoxin in the cytosol. Thioredoxin reductase (NADPH) (EC 1.8.1.9), encoded by WP_075736074.1 or WP_075736268.1 or WP_075736759.1.
- 2 H+ [cytosol] + 2 Ferricytochrome c [cytosol] + Ubiquinol [cytosol] => 2 H+ [extracellular space] + 2 Ferrocytochrome c C42H53FeN8O6S2 [cytosol] + Ubiquinone [cytosol]. CYO1a, encoded by WP_075733450.1 and WP_075733452.1 and WP_075733454.1.
- 0.5 O2 + 2 Ferrocytochrome c C42H53FeN8O6S2 => H2O + 2 Ferricytochrome c in the cytosol. CYO1b, encoded by WP_075733014.1 and WP_075733446.1 and WP_075734022.1 and WP_075736463.1.